EMBL GEMs Rhodococcus aetherivorans IcdP1: Aromatic Compounds Degradation, B Ketoadipate pathway
Organism: Rhodococcus aetherivorans IcdP1
13 reactions and 17 genes.
The model file names no subsystems; reactions are grouped by the subsystem or pathway that their identifiers have in BiGG, VMH, KEGG or MetaCyc, so a group may be only a fragment of its pathway.

- 4-Hydroxybenzoate + H+ + NADPH + O2 → H2O + NADP+ + 3,4-Dihydroxybenzoate in the cytosol. 4 hydroxybenzoate NADPHoxygen oxidoreductase  3 hydroxylating (EC 1.14.13.33), encoded by WP_043799955.1.
- O2 + 3,4-Dihydroxybenzoate → 2 H+ + Cis,cis-Butadiene-1,2,4-tricarboxylate in the cytosol. Protocatechuate 3 4 dioxygenase (EC 1.13.11.3), encoded by pcaG [WP_006933660_1] and WP_050036040.1.
- H+ + Cis,cis-Butadiene-1,2,4-tricarboxylate → 4-Carboxymuconolactone in the cytosol. MUCCY kt (EC 5.5.1.2), encoded by WP_050036042.1.
- H+ + 4-Carboxymuconolactone → CO2 + 5-Oxo-4,5-dihydrofuran-2-acetate in the cytosol. 4CMLCL kt (EC 4.1.1.44), encoded by OCS65_RS21190 [WP_006940401_1].
- Mucolactone ⇌ 5-Oxo-4,5-dihydrofuran-2-acetate in the cytosol. Mucolactone isomerase (EC 5.3.3.4), encoded by catC [WP_029546509_1].
- H2O + 5-Oxo-4,5-dihydrofuran-2-acetate → H+ + 3-Oxoadipate in the cytosol. 3-oxoadipate enol-lactone hydrolase (EC 3.1.1.24), encoded by OCS65_RS09160 [WP_006946508_1] or WP_050036043.1.
- H+ + NADH + O2 + Benzoate → NAD+ + Cis-1,2-Dihydroxycyclohexa-3,5-diene-1-carboxylate in the cytosol. Benzoate 1,2-dioxygenase (EC 1.14.12.10), encoded by (WP_043801240.1 and benB [WP_043801243_1]) or (WP_006946209.1 and WP_043801240.1 and benB [WP_043801243_1]).
- NAD+ + Cis-1,2-Dihydroxycyclohexa-3,5-diene-1-carboxylate → CO2 + NADH + Catechol in the cytosol. 1,2-dihydrodihydroxybenzoate dehydrogenase (EC 1.3.1.25), encoded by WP_006946217.1.
- O2 + Catechol → 2 H+ + Cis,cis-Muconate in the cytosol. Catechol 1,2-dioxygenase; (EC 1.13.11.1), encoded by WP_050036412.1.
- H+ + Cis,cis-Muconate ⇌ Mucolactone in the cytosol. Muconate cycloisomerase (EC 5.5.1.1), encoded by OCS65_RS03760 [WP_029546510_1].
- 3-Dehydroshikimate → H2O + 3,4-Dihydroxybenzoate in the cytosol. Dehydroshikimate dehydratase (EC 4.2.1.118), encoded by WP_050036089.1.
- H2O + NAD+ + Vanillin → 2 H+ + NADH + Vanillate in the cytosol. VanillinNAD oxidoreductase (EC 1.2.1.67), no gene assigned.
- H+ + NADH + O2 + Vanillate → Formaldehyde + H2O + NAD+ + 3,4-Dihydroxybenzoate in the cytosol. Vanillateoxygen oxidoreductase  demethylating (EC 1.14.13.82), encoded by OCS65_RS28015 [WP_043798771_1] and WP_050035438.1.